Organism: Triticum aestivum
Source: MapMan bin assignment (PLAZA 5.0)

Component (5):
- LOC123122299 (polygalacturonate 4-alpha-galacturonosyltransferase)
- LOC123112816 (polygalacturonate 4-alpha-galacturonosyltransferase)
- LOC123095722 (polygalacturonate 4-alpha-galacturonosyltransferase)
- LOC123090710 (polygalacturonate 4-alpha-galacturonosyltransferase)
- LOC123104540 (polygalacturonate 4-alpha-galacturonosyltransferase)

Component (8):
LOC123043665, LOC123085763, LOC123092240, LOC123097579, LOC123103134, LOC123111331, LOC123120394, LOC123187460

MapMan bin: Cell wall organisation > pectin > homogalacturonan > biosynthesis > GAUT1:GAUT7 galacturonosyltransferase heterodimer
Identifier: 21.3.1.1.1
Parent bin: Cell wall organisation > pectin > homogalacturonan > biosynthesis
Child terms with annotated genes: Cell wall organisation > pectin > homogalacturonan > biosynthesis > GAUT1:GAUT7 galacturonosyltransferase heterodimer > component GAUT1 (5); Cell wall organisation > pectin > homogalacturonan > biosynthesis > GAUT1:GAUT7 galacturonosyltransferase heterodimer > component GAUT7 (8)
